N(7)-methylguanine-tRNA biosynthesis in Ichthyophthirius multifiliis

Class: tRNA modification. Proteins placed by automatic annotation (unreviewed entries).

Member: tRNA (guanine(46)-N(7))-methyltransferase (EC 2.1.1.33). Genes: IMG5_124320 (G0QVK6)
  guanosine(46) in tRNA + S-adenosyl-L-methionine = N(7)-methylguanosine(46) in tRNA + S-adenosyl-L-homocysteine [RHEA:42708]
